Organism: Campylobacter avium LMG 24591. Proteins placed by automatic annotation (unreviewed entries).

Sub-pathway: 1-deoxy-D-xylulose 5-phosphate from D-glyceraldehyde 3-phosphate and pyruvate
Step 1 of 1: 1-deoxy-D-xylulose-5-phosphate synthase (EC 2.2.1.7). Genes: dxs (CAV_0181, A0A222MV68)
  D-glyceraldehyde 3-phosphate + pyruvate + H(+) = 1-deoxy-D-xylulose 5-phosphate + CO2 [RHEA:12605]

Pathway: 1-deoxy-D-xylulose 5-phosphate biosynthesis (metabolic intermediate biosynthesis) in Campylobacter avium LMG 24591.
